L-arginine biosynthesis in Cellulomonas persica

Class: Amino-acid biosynthesis. Proteins placed by automatic annotation (unreviewed entries).

Sub-pathway: N(2)-acetyl-L-ornithine from L-glutamate
Step 1 of 4: amino-acid N-acetyltransferase (EC 2.3.1.1); glutamate N-acetyltransferase (EC 2.3.1.35). Genes: argJ (CPE01_29050, A0A510UWV2)
  L-glutamate + acetyl-CoA = N-acetyl-L-glutamate + CoA + H(+) [RHEA:24292]
  N(2)-acetyl-L-ornithine + L-glutamate = N-acetyl-L-glutamate + L-ornithine [RHEA:15349]
Step 2 of 4: acetylglutamate kinase (EC 2.7.2.8). Genes: argB (CPE01_29060, A0A510UWV3)
  N-acetyl-L-glutamate + ATP = N-acetyl-L-glutamyl 5-phosphate + ADP [RHEA:14629]
Step 3 of 4: N-acetyl-gamma-glutamyl-phosphate reductase (EC 1.2.1.38). Genes: argC (CPE01_29040, A0A510V056)
  N-acetyl-L-glutamate 5-semialdehyde + phosphate + NADP(+) = N-acetyl-L-glutamyl 5-phosphate + NADPH + H(+) [RHEA:21588]
Step 4 of 4: acetylornithine transaminase (EC 2.6.1.11). Genes: argD (CPE01_29070, A0A510UWV9)
  N(2)-acetyl-L-ornithine + 2-oxoglutarate = N-acetyl-L-glutamate 5-semialdehyde + L-glutamate [RHEA:18049]

Sub-pathway: carbamoyl phosphate from bicarbonate
Step 1 of 1: carbamoyl-phosphate synthase (glutamine-hydrolyzing) (EC 6.3.5.5). Genes: carA (CPE01_06970, A0A510UQL8)
  hydrogencarbonate + L-glutamine + 2 ATP + H2O = carbamoyl phosphate + L-glutamate + 2 ADP + phosphate + 2 H(+) [RHEA:18633]
  L-glutamine + H2O = L-glutamate + NH4(+) [RHEA:15889]
Step 1 of 1: carbamoyl-phosphate synthase (glutamine-hydrolyzing) (EC 6.3.5.5); carbamoyl-phosphate synthase (ammonia) (EC 6.3.4.16). Genes: carB (CPE01_06960, A0A510UQM0)
  hydrogencarbonate + L-glutamine + 2 ATP + H2O = carbamoyl phosphate + L-glutamate + 2 ADP + phosphate + 2 H(+) [RHEA:18633]
  hydrogencarbonate + NH4(+) + 2 ATP = carbamoyl phosphate + 2 ADP + phosphate + 2 H(+) [RHEA:18029]

Sub-pathway: L-arginine from L-ornithine and carbamoyl phosphate
Step 2 of 3: argininosuccinate synthase (EC 6.3.4.5). Genes: argG (CPE01_29100, A0A510UWW8)
  L-citrulline + L-aspartate + ATP = 2-(N(omega)-L-arginino)succinate + AMP + diphosphate + H(+) [RHEA:10932]
Step 3 of 3: argininosuccinate lyase (EC 4.3.2.1). Genes: argH (CPE01_29110, A0A510UX00)
  2-(N(omega)-L-arginino)succinate = fumarate + L-arginine [RHEA:24020]

Not placed at a step:
Other members. Genes: argR (CPE01_29090, A0A510UXC6)
